UMP biosynthesis via salvage pathway in Mycetohabitans endofungorum

Class: Pyrimidine metabolism. Proteins placed by automatic annotation (unreviewed entries).

Sub-pathway: UMP from uracil
Step 1 of 1: uracil phosphoribosyltransferase (EC 2.4.2.9). Genes: upp (B0O95_11013, A0A2P5K8M4)
  UMP + diphosphate = 5-phospho-alpha-D-ribose 1-diphosphate + uracil [RHEA:13017]
